Organism: Rhinopomastus cyanomelas. Proteins placed by automatic annotation (unreviewed entries).

Member: aldose 1-epimerase (EC 5.1.3.3). Genes: Galm (RHICYA_R11315, A0A7L1MV52)
  alpha-D-glucose = beta-D-glucose [RHEA:10264]
  alpha-D-galactose = beta-D-galactose [RHEA:28675]
Member: UDP-glucose--hexose-1-phosphate uridylyltransferase (EC 2.7.7.12). Genes: Galt (RHICYA_R04474, A0A7L1NPV6)
  alpha-D-galactose 1-phosphate + UDP-alpha-D-glucose = alpha-D-glucose 1-phosphate + UDP-alpha-D-galactose [RHEA:13989]
Member: UDP-glucose 4-epimerase (EC 5.1.3.2); UDP-N-acetylglucosamine 4-epimerase (EC 5.1.3.7). Genes: Gale (RHICYA_R07648, A0A7L1NDN3)
  UDP-alpha-D-glucose = UDP-alpha-D-galactose [RHEA:22168]
  UDP-N-acetyl-alpha-D-glucosamine = UDP-N-acetyl-alpha-D-galactosamine [RHEA:20517]

Pathway: galactose metabolism (carbohydrate metabolism) in Rhinopomastus cyanomelas.
